Target: Chek1
Organism: Rattus norvegicus (translated from human by orthology)
Identifier: Q91ZN7
Protein name: Serine/threonine-protein kinase Chk1

Regulation collected from pathway and interaction resources:
1. Atr activates Chek1 [BioGRID, Cui2007, DIP, HINT, HPRD, HPRD-phos, KEGG, KEGG-MEDICUS, Kinexus, PhosphoPoint, PhosphoSite, REACH, RLIMS-P, SIGNOR, SPIKE, Sparser, Wang, dbPTM, iPTMnet, phosphoELM; PMID 19828454, 21502314, 17686975, 11390642, 19330022, 23696651, 11252893, 15665856, 18669648, 18691976, 10859164, 15533933, 15674326, 16137618, 17327276, 18353973, 21907702, 24632611, 26082189, 26165835, 30510197, 31591366, 31928997, 33556369, 33811702, 33863777, 34398682, 34509474, 15149599, 15246426, 15296723, 15629715, 15707569, 15775976, 16414131, 16461339, 16504601, 16520097, 16629900, 16885021, 17081992, 17118344, 17376433, 17851138, 18243098, 18265945, 18603484, 18723495, 18790091, 18794134, 18955550, 19056039, 19059218, 19062161, 19071136, 19101576, 19245835, 19276361, 19473886, 19489726, 19716789, 19737971, 19781914, 19969004, 20062519, 20376879, 20396397, 20536192, 20639859, 20679434, 20798862, 20932473, 20976184, 21321020, 21440578, 21482692, 21730979, 21736880, 21851590, 21937510, 22084169, 22084686, 22192883, 22203733, 22353182, 22357623, 22564734, 22706734, 22863316, 22971344, 23006513, 23118481, 23333305, 23380594, 23383325, 23386996, 23468519, 23508805, 23583268, 23613359, 23849791, 23892398, 23997120, 24023735, 24072747, 24113549, 24140082, 24244353, 24327542, 24349411, 24366029, 24500207, 24621867, 24753408, 24906880, 24947324, 24970150, 24971543, 25024738, 25104095, 25205668, 25301724, 25448276, 25459351, 25468710, 25565400, 25663895, 25795119, 25898113, 25937999, 25965828, 26039276, 26069190, 26421495, 26438152, 26633513, 26643553, 26658951, 26683224, 26721387, 27068998, 27167194, 27271602, 27283761, 27545311, 27558808, 27603133, 27643582, 27679857, 27685627, 27690219, 27708213, 27713304, 27775084, 27908669, 28025997, 28051860, 28180282, 28255082, 28273450, 28396830, 28558031, 28572758, 28573382, 28808226, 28841374, 28915668, 28937603, 28986587, 29022904, 29054375, 29074359, 29088070, 29118324, 29163782, 29209046, 29221122, 29242514, 29309644, 29396668, 29605721, 29720710, 29741650, 29774099, 29928473, 29936153, 30100999, 30237510, 30374083, 30470507, 30516086, 30544989, 30693543, 30700024, 30746633, 30796221, 31018854, 31092016, 31779191, 31944151, 32042960, 32357935, 32518522, 32579780, 32647134, 32725817, 32914523, 33425022, 33466733, 33808099, 34184733, 35021095, 10859163, 11090622, 12766152, 12781359, 15190204, 15272308, 15279789, 16360315, 16431910, 12446774, 12588868, 12660173, 12676583, 12676925, 12676962, 14657349, 14681223, 14988723, 15650047, 15707391, 15870257, 17525332]
2. A6J4J4 activates Chek1 [ACSN, BEL-Large-Corpus, Cui2007, HINT, HPRD, InnateDB, KEGG, KEGG-MEDICUS, Kinexus, NetworKIN, PhosphoPoint, PhosphoSite, REACH, RLIMS-P, SIGNOR, SPIKE, Sparser, Wang, dbPTM, iPTMnet, phosphoELM; PMID 11877377, 12607003, 15459660, 15485915, 15964794, 16163361, 17303408, 23847781, 10608806, 12676583, 11252893, 11390642, 10859164, 15533933, 15674326, 17570479, 11553781, 15149599, 15212693, 15279774, 16504601, 16782033, 17118344, 19056039, 19059218, 19969004, 20068082, 20376879, 20798862, 20976184, 25450480, 25459351, 25512053, 25663895, 26069190, 26421495, 26516160, 26683224, 27545311, 28228262, 28396830, 28808226, 29167438, 29555944, 29741650, 29774099, 31944151, 32518522, 33466733, 17525332, 12446774, 12588868, 12660173, 12676925, 12676962, 14657349, 14681223, 14988723, 15650047, 15707391, 15870257, 18691976, 19716789]
3. Chek1 (Serine/threonine-protein kinase Chk1) activates Chek1 [HINT, PhosphoSite, SIGNOR, iPTMnet; PMID 20639859, 22184239, 22551018, 25453805, 28972186, 29023112, 33789090, 34184879, 34967623, 37861679, 15707391, 19091954, 33414171, 33591599, 34508175, 23068608]
4. Clspn activates or inhibits Chek1 [BioGRID, HINT, HPRD, IntAct, REACH, SIGNOR, SPIKE, Wang; PMID 15707391, 16880517, 12766152, 16123041, 16963448, 21680713, 33789090, 18662541, 20023404, 11090622, 15279790, 15371427, 18451105]
5. A6HJD2 acts on Chek1 [ACSN, HINT, REACH, SPIKE; PMID 11877377, 15459660, 15485915, 19793801, 20029420, 21060331, 21337561, 11836499, 17380128, 28430840, 21372041, 26324327]
6. Cdk1 (Cyclin-dependent kinase 1) activates Chek1 [HPRD, Kinexus, PhosphoSite, REACH, RLIMS-P, SIGNOR, Sparser, iPTMnet, phosphoELM; PMID 16629900, 18691976, 18983824, 19837665, 20798862, 21765472, 21907702, 22686412, 24242917, 24747134, 29092815, 32393310]
7. Akt1 (RAC-alpha serine/threonine-protein kinase) inhibits (majority of sources) or activates Chek1 [HPRD, HPRD-phos, Kinexus, NetworKIN, PhosphoPoint, PhosphoSite, REACH, SIGNOR, Sparser, Wang, iPTMnet, phosphoELM; PMID 12062056, 18669648, 18691976, 19664995, 20068231, 17570479, 15107605, 17418864, 23108403, 20832017, 26091525]
8. Tp53 (Cellular tumor antigen p53) acts on Chek1 [HINT, HPRD, REACH, SPIKE; PMID 10673501, 12756247, 16511572, 16990795, 11551930, 11709713, 11896572, 9765199, 29874588, 16713569]
9. A0A0G2K8L3 activates Chek1 [REACH, RLIMS-P, Sparser, Wang; PMID 24804719, 26437226, 26516160, 29555944, 33257846]
10. Cdk2 activates Chek1 [HPRD, PhosphoSite, REACH, RLIMS-P, SIGNOR, Sparser, iPTMnet, phosphoELM; PMID 18983824, 21765472, 21907702, 21965652, 24242917]
11. Ppm1d inhibits Chek1 [DEPOD, Kinexus, REACH, SIGNOR, SPIKE, Wang; PMID 15870257, 11390642, 18265945, 23396447]
12. Csnk2b (Casein kinase II subunit beta) activates Chek1 [HINT, HPRD, SPIKE; PMID 12902976, 15225637, 15940255]
13. A0A8I6GJP5 activates Chek1 [BioGRID, HPRD, Wang; PMID 22665067, 15665856]
14. E2f4 activates Chek1 [ACSN, SPIKE; PMID 11799067, 18319725]
15. E9PTS7 activates Chek1 [HPRD, SIGNOR, SPIKE; PMID 15798197, 23418588]
16. Ppp2ca (Serine/threonine-protein phosphatase 2A catalytic subunit alpha isoform) inhibits Chek1 [DEPOD, Kinexus, SIGNOR, Wang; PMID 17015476, 11390642]
17. Ppp2cal1 inhibits Chek1 [DEPOD, Kinexus, SIGNOR, Wang; PMID 17015476, 11390642]
18. Rps6ka1 acts on Chek1 [PhosphoSite, RLIMS-P, Sparser, iPTMnet; PMID 22357623, 26091525]
19. A6I047 inhibits Chek1 [BioGRID, Wang; PMID 25024738]
20. Bcl6 inhibits Chek1 [REACH, Wang; PMID 18346918]
21. Cdk5rap3 inhibits Chek1 [SPIKE; PMID 19223857]
22. Fbxo6 (F-box only protein 6) inhibits Chek1 [SIGNOR; PMID 19716789]
23. Huwe1 (E3 ubiquitin-protein ligase HUWE1) inhibits Chek1 [SIGNOR; PMID 31713291]
24. Pim1 (Serine/threonine-protein kinase pim-1) acts on Chek1 [RLIMS-P, iPTMnet; PMID 23748345]
25. Ppm1f (Protein phosphatase 1F) inhibits Chek1 [SIGNOR; PMID 31944151]
26. Ppp2cb (Serine/threonine-protein phosphatase 2A catalytic subunit beta isoform) inhibits Chek1 [DEPOD, SIGNOR; PMID 17015476]
27. Signalling regulators without a cited paper, each activates Chek1: A0A0G2KAB1, A0A8I6AEM5, Gpr132, Ilk, Mapkapk5, Mcl1, Trex1, Ywhaz [Wang]; A6IFF8, A6JJS2, Hipk1, Irak1, Tesk2 [PhosphoNetworks, Wang]; A6IW39, Etv6, Slc33a1, Trim29 [KEGG]; Map3k8 [HPRD, PhosphoNetworks, PhosphoSite, Wang, iPTMnet, phosphoELM]
28. Signalling regulators without a cited paper, each inhibits Chek1: Casp7, Ppp2r1a, Ppp2r2b [Wang]
29. Signalling regulators without a cited paper, each acts on Chek1: Pdk1 [HPRD, PhosphoSite, phosphoELM]
30. Tp53 (Cellular tumor antigen p53) represses transcription of Chek1 [ExTRI, NTNU.Curated, RegNetwork, TFactS, TRED, TRRUST, DoRothEA confidence A; PMID 11152453, 11158294, 15016801, 18632613, 18753293, 19395378, 19435816, 20190799, 21546904]
31. Bcl6 represses transcription of Chek1 [ExTRI, TRRUST, DoRothEA confidence D; PMID 18346918]
32. Creb1 (Cyclic AMP-responsive element-binding protein 1) represses transcription of Chek1 [ExTRI, NTNU.Curated; PMID 24038359]
33. E2f2 represses transcription of Chek1 [ExTRI, NTNU.Curated; PMID 24038359]
34. E2f4 induces transcription of Chek1 [DoRothEA-A, HTRIdb, PAZAR, RegNetwork, TRED, DoRothEA confidence A; PMID 17531812]
35. Foxm1 induces transcription of Chek1 [ExTRI, GEREDB, NTNU.Curated; PMID 20887555]
36. Myc (Myc proto-oncogene protein) induces transcription of Chek1 [TRRUST, DoRothEA confidence D; PMID 23269272]
37. Phosphorylation at Ser280 by Akt1 [HPRD, KEA, PhosphoSite, REACH, SIGNOR, Sparser, phosphoELM; PMID 12062056, 18669648, 18691976, 19664995, 20068231, 17570479, 15107605, 20832017, 26091525]; Rps6ka1 [PhosphoSite, RLIMS-P, Sparser; PMID 22357623, 26091525]; Pdk1 [HPRD, PhosphoSite, phosphoELM]
38. Phosphorylation at Ser286 by Cdk1 [HPRD, PhosphoSite, REACH, RLIMS-P, SIGNOR, Sparser, phosphoELM; PMID 19837665, 20798862, 21765472, 21907702, 24242917, 24747134, 29092815, 32393310]; Cdk2 [HPRD, PhosphoSite, REACH, SIGNOR, Sparser, phosphoELM; PMID 18983824, 21765472, 21907702, 24242917]; Cdk2 [SIGNOR; PMID 21765472]
39. Phosphorylation at Ser291 by Chek1 [PhosphoSite]
40. Phosphorylation at Ser296 by Chek1 [HPRD, PhosphoSite, REACH, RLIMS-P, SIGNOR, phosphoELM; PMID 15707391, 18231106, 20053681, 20053762, 21289283, 21937510, 22111927, 22357623, 23068608, 23082860, 23597309, 24753408, 24913641, 24996846, 25104095, 25217585, 25301724, 25884494, 26271993, 26295308, 26437226, 26542114, 26595527, 26867682, 27556692, 27775084, 27829224, 28042876, 28396830]; Atr [HPRD, PhosphoSite, REACH, RLIMS-P, phosphoELM; PMID 20639859, 32647134]
41. Phosphorylation at Ser301 by Cdk1 [HPRD, KEA, PhosphoSite, REACH, RLIMS-P, SIGNOR, Sparser, phosphoELM; PMID 16629900, 18691976, 18983824, 20798862, 21765472, 21907702, 22686412, 24242917, 24747134, 29092815, 32393310]; Cdk2 [HPRD, PhosphoSite, REACH, RLIMS-P, SIGNOR, Sparser, phosphoELM; PMID 18983824, 21765472, 21907702, 24242917]; Cdk2 [SIGNOR; PMID 21765472]
42. Phosphorylation at Ser316 by Chek1 [PhosphoSite]
43. Dephosphorylation at Ser317 by Ppm1f [SIGNOR; PMID 31944151]; Ppp2cb [DEPOD, SIGNOR; PMID 17015476]; Ppp2ca [DEPOD, SIGNOR; PMID 17015476]; Ppp2cal1 [DEPOD, SIGNOR; PMID 17015476]
44. Phosphorylation at Ser317 by Atr [HPRD, KEA, PhosphoSite, REACH, RLIMS-P, SIGNOR, Sparser, dbPTM, phosphoELM; PMID 11252893, 11390642, 15665856, 18669648, 18691976, 15149599, 15246426, 15629715, 15707569, 15775976, 16504601, 16629900, 16885021, 17118344, 17376433, 18243098, 18265945, 18603484, 18723495, 18790091, 18955550, 19056039, 19059218, 19062161, 19101576, 19245835, 19276361, 19473886, 19716789, 19737971, 19781914, 19969004, 20062519, 20376879, 20536192, 20932473, 21440578, 21482692, 21730979, 21736880, 21851590, 21907702, 21937510, 22084169, 22084686, 22192883, 22357623, 22564734, 22863316, 23380594, 23386996, 23508805, 23583268, 23613359, 23849791, 23997120, 24072747, 24140082, 24244353, 24349411, 24753408, 24970150, 25024738, 25104095, 25448276, 25468710, 25565400, 25663895, 25795119, 25965828, 26069190, 26421495, 26633513, 26643553, 26658951, 26721387, 27167194, 27545311, 27690219, 27713304, 27775084, 27908669, 28025997, 28180282, 28396830, 28558031, 28572758, 28573382, 28915668, 28937603, 29054375, 29074359, 29088070, 29209046, 29309644, 29396668, 29774099, 30100999, 30374083, 30544989, 30746633, 30796221, 31018854, 31092016, 31944151, 32042960, 32357935, 32518522, 32647134, 32725817, 32914523, 33808099, 12446774, 12588868, 12660173, 12676583, 12676962, 14657349, 15707391, 15870257, 17525332]; A6J4J4 [BEL-Large-Corpus, HPRD, KEA, PhosphoSite, REACH, RLIMS-P, SIGNOR, Sparser, dbPTM, phosphoELM; PMID 11252893, 11390642, 17570479, 15149599, 15212693, 15279774, 17118344, 19056039, 19059218, 19969004, 20068082, 20376879, 25512053, 25663895, 26069190, 26421495, 27545311, 28228262, 28396830, 29167438, 29774099, 31944151, 32518522, 12446774, 12588868, 12660173, 12676583, 12676962, 14657349, 15707391, 15870257, 17525332, 18691976]; Ppp2ca [KEA, SIGNOR; PMID 11390642, 17015476]; Ppp2cal1 [KEA, SIGNOR; PMID 11390642, 17015476]; Ppp2cb [SIGNOR; PMID 17015476]
45. Dephosphorylation at Ser345 by Ppm1d [DEPOD, SIGNOR; PMID 15870257, 18265945]; Ppm1f [SIGNOR; PMID 31944151]; Ppp2cb [DEPOD, SIGNOR; PMID 17015476]; Ppp2ca [DEPOD, SIGNOR; PMID 17015476]; Ppp2cal1 [DEPOD, SIGNOR; PMID 17015476]
46. Phosphorylation at Ser345 by Atr [HPRD, KEA, PhosphoSite, REACH, RLIMS-P, SIGNOR, Sparser, dbPTM, phosphoELM; PMID 10859164, 11390642, 15533933, 15665856, 15674326, 15246426, 15629715, 15707569, 15775976, 16414131, 16461339, 16504601, 16520097, 16629900, 16885021, 17081992, 17118344, 17327276, 17376433, 17851138, 18243098, 18265945, 18723495, 18790091, 18794134, 19056039, 19059218, 19062161, 19071136, 19101576, 19276361, 19473886, 19489726, 19716789, 19737971, 19781914, 19969004, 20062519, 20376879, 20536192, 20679434, 20798862, 20976184, 21321020, 21440578, 21482692, 21851590, 21907702, 21937510, 22084686, 22192883, 22203733, 22353182, 22357623, 22564734, 22706734, 22863316, 22971344, 23006513, 23118481, 23333305, 23380594, 23383325, 23386996, 23468519, 23508805, 23583268, 23613359, 23892398, 24023735, 24072747, 24113549, 24140082, 24244353, 24327542, 24349411, 24366029, 24500207, 24621867, 24753408, 24906880, 24947324, 24970150, 24971543, 25205668, 25301724, 25448276, 25459351, 25468710, 25565400, 25663895, 25795119, 25898113, 25937999, 26039276, 26438152, 26633513, 26643553, 26658951, 26683224, 27068998, 27167194, 27271602, 27283761, 27545311, 27558808, 27603133, 27643582, 27679857, 27685627, 27690219, 27708213, 27713304, 27775084, 27908669, 28025997, 28051860, 28180282, 28255082, 28273450, 28396830, 28558031, 28573382, 28808226, 28841374, 28915668, 28937603, 28986587, 29022904, 29054375, 29074359, 29088070, 29118324, 29163782, 29221122, 29242514, 29309644, 29396668, 29605721, 29720710, 29741650, 29774099, 29928473, 29936153, 30100999, 30237510, 30470507, 30516086, 30693543, 30700024, 30746633, 30796221, 31018854, 31779191, 31944151, 32042960, 32357935, 32518522, 32579780, 32647134, 32725817, 32914523, 33425022, 33466733, 33808099, 34184733, 35021095, 12446774, 12676583, 12676925, 12676962, 14681223, 14988723, 15650047, 15707391, 15870257]; A6J4J4 [BEL-Large-Corpus, HPRD, KEA, PhosphoSite, REACH, SIGNOR, Sparser, dbPTM, phosphoELM; PMID 10859164, 11390642, 15533933, 15674326, 17570479, 11553781, 15212693, 15279774, 16504601, 16782033, 17118344, 19056039, 19059218, 19969004, 20068082, 20376879, 20798862, 20976184, 25450480, 25459351, 25512053, 25663895, 26516160, 26683224, 27545311, 28396830, 28808226, 29167438, 29555944, 29741650, 29774099, 31944151, 32518522, 33466733, 12446774, 12676583, 12676925, 12676962, 14681223, 14988723, 15650047, 15707391, 15870257, 19716789]; Ppm1d [KEA, REACH, SIGNOR; PMID 11390642, 15870257, 18265945]; Ppp2ca [KEA, SIGNOR; PMID 11390642, 17015476]; Ppp2cal1 [KEA, SIGNOR; PMID 11390642, 17015476]; Ppp2cb [SIGNOR; PMID 17015476]; Map3k8 [HPRD, PhosphoSite, phosphoELM]
47. Phosphorylation at Thr378 by Chek1 [PhosphoSite]
48. Phosphorylation at Thr382 by Chek1 [PhosphoSite]
49. Binding partners, no direction known: Aatf [HPRD, SPIKE; PMID 17157788, 17145710]; Chuk [HPRD, SPIKE; PMID 17962807]; Hsp90ab1 [HINT, IntAct, Lit-BM-17, SPIKE; PMID 16330544, 22939624, 17145710, 18820127]; Usp7 [BioGRID, HINT; PMID 25483066, 25086746]; Xiap [Cui2007, HPRD, InnateDB, LMPID; PMID 14759516]; Ywhab [HINT, IntAct; PMID 20639859, 35271311]